Chloroalkane and chloroalkene degradation - Jeotgalibaca dankookensis
KEGG pathway jda00625
Organism: Jeotgalibaca dankookensis (Prokaryotes > Bacteria > Bacilli > Jeotgalibaca)
The steps and any description are KEGG's general ones. This genome's genes are matched to them by orthology.
Class: Metabolism > Xenobiotics biodegradation and metabolism

## Reactions
  Chloroacetaldehyde => Chloroacetic acid. Chloroacetaldehyde + NAD+ + H2O <=> Chloroacetic acid + NADH + H+ (R05286, EC 1.2.1.3). Catalysed by aldehyde dehydrogenase (NAD+): mdlD (BW727_101600).
  Chloroacetic acid => Glycolate. Chloroacetic acid + H2O <=> Glycolate + Hydrochloric acid (R05287, EC 3.8.1.2). Catalysed by 2-haloacid dehalogenase: yfnB (BW727_102047).
  trans-3-Chloro-2-propene-1-ol => trans-3-Chloroallyl aldehyde. trans-3-Chloro-2-propene-1-ol + NAD+ <=> trans-3-Chloroallyl aldehyde + NADH + H+ (R05233, EC 1.1.1.1). Catalysed by S-(hydroxymethyl)glutathione dehydrogenase / alcohol dehydrogenase: frmA (BW727_101169); acetaldehyde dehydrogenase / alcohol dehydrogenase: adhE_3 (BW727_100585); alcohol dehydrogenase, propanol-preferring: adhA (BW727_100867).
  trans-3-Chloroallyl aldehyde => trans-3-Chloroacrylic acid. trans-3-Chloroallyl aldehyde + H2O <=> trans-3-Chloroacrylic acid + 2 H+ (R05237, EC 1.2.1.3). Catalysed by aldehyde dehydrogenase (NAD+): mdlD.
  cis-3-Chloro-2-propene-1-ol => cis-3-Chloroallyl aldehyde. cis-3-Chloro-2-propene-1-ol + NAD+ <=> cis-3-Chloroallyl aldehyde + NADH + H+ (R05234, EC 1.1.1.1). Catalysed by S-(hydroxymethyl)glutathione dehydrogenase / alcohol dehydrogenase: frmA; acetaldehyde dehydrogenase / alcohol dehydrogenase: adhE_3; alcohol dehydrogenase, propanol-preferring: adhA.
  cis-3-Chloroallyl aldehyde => cis-3-Chloroacrylic acid. cis-3-Chloroallyl aldehyde + H2O <=> cis-3-Chloroacrylic acid + 2 H+ (R05238, EC 1.2.1.3). Catalysed by aldehyde dehydrogenase (NAD+): mdlD.
